Path2Models BMID000000140358: Reactions with no subsystem (part 5 of 6)
Organism: Xanthomonas campestris pv. vesicatoria (strain 85-10)
833 reactions and 646 genes.

reaction | equation | compartment | EC | gene rule | PMID
MNXR23888_i | H(+) + a 3-oxo-petroslinoyl-[acp] + NADPH ⇌ a (R)-3-hydroxypetroselinoyl-[acp] + NADP(+) | intracellular | 1.1.1.100 | - | -
MNXR23889_i | a petrosel-2-enoyl-[acp] + H2O ⇌ a (R)-3-hydroxypetroselinoyl-[acp] | intracellular | 4.2.1.- | - | -
MNXR64059_i | H(+) + a cis,cis-delta19,37-3-oxo-C56:2-[acp] + NADPH ⇌ a cis,cis-delta19,37-3-hydroxy-C56:2-[acp] + NADP(+) | intracellular | 1.1.1.100 | MetaCyc_GJF8_1180_MONOMER or MetaCyc_GJF8_3717_MONOMER or MetaCyc_GJF8_4291_MONOMER | -
MNXR63284_i | H(+) + NADPH + acetoacetyl-CoA ⇌ (R)-3-hydroxybutanoyl-CoA(4-) + NADP(+) | intracellular | 1.1.1.36 | MetaCyc_GJF8_2676_MONOMER | -
MNXR63991_i | CoA + a poly-β-hydroxybutyrate ⇌ (R)-3-hydroxybutanoyl-CoA(4-) + a poly-β-hydroxybutyrate | intracellular | 2.3.1.- | MetaCyc_GJF8_2267_MONOMER | -
MNXR64065_i | H(+) + a cis,cis-delta15,27-3-oxo-C46:2-[acp] + NADPH ⇌ a cis,cis-delta15,27-3-hydroxyC46:2-[acp] + NADP(+) | intracellular | 1.1.1.100 | MetaCyc_GJF8_1180_MONOMER or MetaCyc_GJF8_3717_MONOMER or MetaCyc_GJF8_4291_MONOMER | -
MNXR64073_i | H(+) + a cis,cis-delta9,27-3-oxo-C46:2-[acp] + NADPH ⇌ a cis,cis-delta9,27-3-hydroxyC46:2-[acp] + NADP(+) | intracellular | 1.1.1.100 | MetaCyc_GJF8_1180_MONOMER or MetaCyc_GJF8_3717_MONOMER or MetaCyc_GJF8_4291_MONOMER | -
MNXR62624_i | H(+) + β-ketovaleryl-CoA + NADPH ⇌ (R)-3-hydroxyvaleryl-CoA + NADP(+) | intracellular | 1.1.1.36 | - | -
RXN-14023 | glycolaldehyde + H(+) + NADPH ⇌ ethylene glycol + NADP(+) | intracellular | - | MetaCyc_GJF8_106_MONOMER or MetaCyc_GJF8_373_MONOMER or MetaCyc_GJF8_1403_MONOMER or MetaCyc_GJF8_1887_MONOMER or MetaCyc_GJF8_2727_MONOMER | -
MNXR62516_i | H(+) + H(+) + apo-4'-lycopenoate + NADPH ⇌ apo-4'-lycopenal + H2O + NADP(+) | intracellular | 1.2.1.- | MetaCyc_GJF8_106_MONOMER or MetaCyc_GJF8_373_MONOMER or MetaCyc_GJF8_1403_MONOMER or MetaCyc_GJF8_1887_MONOMER or MetaCyc_GJF8_2727_MONOMER | -
MNXR64011_i | H(+) + a cis,cis-delta13,31-3-oxo-C50:2-[acp] + NADPH ⇌ a cis,cis-delta13,31-3-hydroxy C50:2-[acp] + NADP(+) | intracellular | 1.1.1.100 | MetaCyc_GJF8_1180_MONOMER or MetaCyc_GJF8_3717_MONOMER or MetaCyc_GJF8_4291_MONOMER | -
MNXR62627_i | CoA + 3-oxohexanoyl-CoA ⇌ acetyl-CoA(4-) + butanoyl-CoA | intracellular | 2.3.1.16 | MetaCyc_GJF8_386_MONOMER | -
MNXR63875_i | a biotinylated [BCCP dimer] + malonyl-CoA ⇌ a carboxylated-biotinylated [BCCP dimer] + acetyl-CoA(4-) | intracellular | 6.4.1.2 | MetaCyc_GJF8_277_MONOMER or MetaCyc_GJF8_573_MONOMER or MetaCyc_GJF8_575_MONOMER or MetaCyc_GJF8_1502_MONOMER or MetaCyc_GJF8_2956_MONOMER | -
MNXR20175_i | H(+) + a carboxylated-biotinylated [BCCP dimer] + ADP + phosphate ⇌ ATP + bicarbonate + a biotinylated [BCCP dimer] | intracellular | 6.3.4.14 | MetaCyc_GJF8_276_MONOMER | -
MNXR22800_i | 2 a biotinylated [BCCP monomer] ⇌ a biotinylated [BCCP dimer] | intracellular | - | - | -
MNXR22325_i | CoA + 3,22-dioxochol-4-en-24-oyl-CoA ⇌ acetyl-CoA(4-) + 3-oxo-23,24-bisnorchol-4-en-22-oyl-CoA | intracellular | 2.3.1.16 | MetaCyc_GJF8_386_MONOMER | -
MNXR61995_i | CoA + 3-oxo-fatty acyl-CoA(4-) ⇌ acetyl-CoA(4-) + a 2,3,4-saturated fatty acyl CoA | intracellular | 2.3.1.16 | MetaCyc_GJF8_386_MONOMER | -
MNXR63113_i | CoA + 3-oxodecanoyl-CoA ⇌ acetyl-CoA(4-) + octanoyl-CoA(4-) | intracellular | 2.3.1.16 | - | -
MNXR21332_i | CoA + 4-hydroxybenzoyl-acetyl-CoA ⇌ acetyl-CoA(4-) + 4-hydroxybenzoyl-CoA(4-) | intracellular | 2.3.1.16 | MetaCyc_GJF8_386_MONOMER | -
MNXR55828_i | (R)-dihydrolipoamide + acetyl-CoA(4-) ⇌ CoA + S-acetyldihydrolipoamide | intracellular | 2.3.1.12 | MetaCyc_GJF8_481_MONOMER or MetaCyc_GJF8_3882_MONOMER | -
MNXR62625_i | CoA + β-ketovaleryl-CoA ⇌ acetyl-CoA(4-) + propanoyl-CoA | intracellular | 2.3.1.9 | MetaCyc_GJF8_201_MONOMER or MetaCyc_GJF8_1441_MONOMER or MetaCyc_GJF8_2120_MONOMER | -
MNXR61478_i | H2O + oxaloacetate + propanoyl-CoA ⇌ H(+) + CoA + (2S,3S)-2-methylcitrate(3-) | intracellular | 2.3.3.5 | MetaCyc_GJF8_1192_MONOMER | -
MNXR62028_i | CoA + 2-methylacetoacetyl-CoA(4-) ⇌ acetyl-CoA(4-) + propanoyl-CoA | intracellular | 2.3.1.9 | MetaCyc_GJF8_201_MONOMER or MetaCyc_GJF8_1441_MONOMER or MetaCyc_GJF8_2120_MONOMER | -
MNXR61851_i | CoA + acetoacetyl-CoA ⇌ 2 acetyl-CoA(4-) | intracellular | 2.3.1.9 | MetaCyc_GJF8_201_MONOMER or MetaCyc_GJF8_1441_MONOMER or MetaCyc_GJF8_2120_MONOMER | -
MNXR63950_i | CoA + 3-oxo-5,6-dehydrosuberyl-CoA ⇌ acetyl-CoA(4-) + 2,3-dehydroadipyl-CoA | intracellular | 2.3.1.16, 2.3.1.n11 | MetaCyc_GJF8_386_MONOMER | -
MNXR63951_i | H2O + 2,3-dehydroadipyl-CoA ⇌ 3-hydroxyadipyl-CoA | intracellular | 4.2.1.17 | MetaCyc_GJF8_1315_MONOMER or MetaCyc_GJF8_933_MONOMER or MetaCyc_GJF8_1405_MONOMER or MetaCyc_GJF8_1406_MONOMER or MetaCyc_GJF8_1955_MONOMER or MetaCyc_GJF8_1976_MONOMER | -
MNXR61623_i | acetoacetate + butanoyl-CoA ⇌ butyrate + acetoacetyl-CoA | intracellular | 2.8.3.9 | - | -
MNXR37790_i | a 3-oxo-petroslinoyl-[acp] + CO(2) + holo-[acyl-carrier protein] ⇌ a Δ4-hexadecenoyl-[acp] + a malonyl-[acp] | intracellular | - | - | -
MNXR36778_i | a 3-oxo-cis-vaccenoyl-[acp] + CO(2) + holo-[acyl-carrier protein] ⇌ a palmitoleoyl-[acp] + a malonyl-[acp] | intracellular | 2.3.1.179 | - | -
MNXR62388_i | a 3-oxo-glutaryl-[acp] methyl ester + CoA + CO(2) ⇌ a malonyl-[acp] + malonyl-CoA methyl ester | intracellular | 2.3.1.180 | - | -
MNXR62389_i | S-adenosyl-L-homocysteine + malonyl-CoA methyl ester ⇌ S-adenosyl-L-methionine + malonyl-CoA | intracellular | 2.1.1.197 | - | -
MNXR57577_i | 3 H(+) + 5'-deoxyadenosine + formate + L-methionine zwitterion + 4-amino-2-methyl-5-phosphonatomethylpyrimidine(2-) + carbon monoxide ⇌ S-adenosyl-L-methionine + 5-amino-1-(5-phosphonato-D-ribosyl)imidazol-3-ium | intracellular | 4.1.99.17 | MetaCyc_GJF8_3678_MONOMER | -
S-adenosyl-L-methionine:tRNA 5-methylaminomethyl-2-thiouridine methyltransferase | H(+) + S-adenosyl-L-homocysteine + tRNA containing 5-methylaminomethyl-2-thiouridylate ⇌ S-adenosyl-L-methionine + a tRNA containing 5-aminomethyl-2-thiouridine | intracellular | 2.1.1.61 | MetaCyc_GJF8_2103_MONOMER | -
MNXR710_i | H(+) + S-adenosyl-L-homocysteine + menaquinol-8 ⇌ S-adenosyl-L-methionine + 2-demethylmenaquinol-8 | intracellular | 2.1.1.163 | MetaCyc_GJF8_712_MONOMER | -
MNXR5286_i | H(+) + 2 S-adenosyl-L-homocysteine + precorrin-2(7-) ⇌ 2 S-adenosyl-L-methionine + uroporphyrinogen III(8-) | intracellular | 2.1.1.107 | MetaCyc_GJF8_203_MONOMER | -
MNXR19339_i | S-adenosyl-L-homocysteine + a protein c-terminal s-farnesyl-l-cysteine methyl ester ⇌ S-adenosyl-L-methionine + a protein c-terminal S-farnesyl-L-cysteine | intracellular | 2.1.1.100 | MetaCyc_GJF8_114_MONOMER | -
MNXR32575_i | H2O + uroporphyrinogen III(8-) ⇌ hydroxymethylbilane | intracellular | 4.2.1.75 | MetaCyc_GJF8_204_MONOMER | -
MNXR37222_i | 4 H(+) + H2O + 4 porphobilinogen(1-) ⇌ 4 H(+) + 4 NH4(+) + hydroxymethylbilane | intracellular | 2.5.1.61 | MetaCyc_GJF8_693_MONOMER | -
MNXR61902_i | H2O + a [protein]-L-glutamine ⇌ NH4(+) + peptidyl-glutamate | intracellular | 3.5.1.44 | MetaCyc_GJF8_1987_MONOMER | -
MNXR61463_i | H(+) + 3-methyl-2-oxobutanoate + an [apo BCAA dehydrogenase E2 protein] N6-lipoyl-L-lysine ⇌ an [apo BCAA dehydrogenase E2 protein] N6-S-[2-methylpropanoyl]dihydrolipoyl-L-lysine + CO(2) | intracellular | 1.2.4.4 | - | -
MNXR19382_i | isobutyryl-CoA + an [apo BCAA dehydrogenase E2 protein] N6-dihydrolipoyl-L-lysine ⇌ an [apo BCAA dehydrogenase E2 protein] N6-S-[2-methylpropanoyl]dihydrolipoyl-L-lysine + CoA | intracellular | 2.3.1.168 | - | -
MNXR22886_i | H(+) + 3-methyl-2-oxobutanoate ⇌ CO(2) + isobutyraldehyde | intracellular | 4.1.1.72 | - | -
MNXR7076_i | H(+) + (3E)-5-oxopent-3-ene-1,2,5-tricarboxylate ⇌ CO(2) + 2-oxohept-3-enedioate | intracellular | 4.1.1.68 | - | -
MNXR15570_i | 2-oxohept-3-enedioate ⇌ 2-oxohept-3-enedioate | intracellular | 5.3.3.- | MetaCyc_GJF8_4399_MONOMER | -
R03758 | 2 H(+) + L-2-amino-3-oxobutanoate ⇌ ammonioacetone + CO(2) | intracellular | 1.1.1.103 | - | -
MNXR62231_i | 2-Hydroxymuconate semialdehyde + CO(2) ⇌ H(+) + H(+) + 2-hydroxy-5-carboxymuconate-6-semialdehyde | intracellular | - | - | -
3-(indol-3-yl)pyruvate:ferredoxin oxidoreductase (decarboxylating,CoA-indole-acetylating) | CO(2) + reduced ferredoxin + indol-3-ylacetyl-CoA(4-) ⇌ CoA + oxidized ferredoxin + 3-(indol-3-yl)pyruvate | intracellular | 1.2.7.8 | MetaCyc_GJF8_175_MONOMER | -
MNXR14612_i | diphosphate(3-) + RNA ⇌ RNA + ribonucleoside triphosphate | intracellular | 2.7.7.48, 2.7.7.6 | MetaCyc_GJF8_969_MONOMER or MetaCyc_GJF8_1011_MONOMER or MetaCyc_GJF8_1012_MONOMER or MetaCyc_GJF8_1043_MONOMER or MetaCyc_GJF8_3211_MONOMER or MetaCyc_GJF8_3614_MONOMER | -
MNXR17217_i | RNA + ribonucleoside diphosphate ⇌ RNA + phosphate | intracellular | 2.7.7.56, 2.7.7.8 | MetaCyc_GJF8_788_MONOMER or MetaCyc_GJF8_3617_MONOMER or MetaCyc_GJF8_2923_MONOMER | -
MNXR61660_i | RNA + H2O ⇌ a 3' phosphooligonucleotide + nucleoside 3'-phosphate | intracellular | 3.1.27.1, 3.1.27.5 | MetaCyc_GJF8_1654_MONOMER or MetaCyc_GJF8_2662_MONOMER or MetaCyc_GJF8_3020_MONOMER | -
Nucleoside-2',3'-cyclic-phosphate 3'-nucleotidohydrolase | H2O + a nucleoside 2',3'-cyclic phosphate ⇌ H(+) + nucleoside 3'-phosphate | intracellular | 3.1.4.16 | MetaCyc_GJF8_788_MONOMER | -
ATP:nucleoside-diphosphate phosphotransferase | H(+) + ATP + ribonucleoside diphosphate ⇌ ribonucleoside triphosphate + ADP | intracellular | 2.7.4.6 | MetaCyc_GJF8_2123_MONOMER | -
MNXR63945_i | H(+) + diphosphate(3-) + GTP ⇌ H(+) + guanosine 3'-diphosphate 5'-triphosphate + H2O | intracellular | 3.1.7.2 | MetaCyc_GJF8_3613_MONOMER | -
MNXR63860_i | H(+) + MoO2-molybdopterin cofactor + GTP ⇌ diphosphate(3-) + Mo(VI)-molybdopterin guanine dinucleotide | intracellular | 2.7.7.77 | MetaCyc_GJF8_1122_MONOMER or MetaCyc_GJF8_1155_MONOMER or MetaCyc_GJF8_3474_MONOMER | -
MNXR20434_i | ATP + a glutamine synthase ⇌ diphosphate(3-) + adenylyl-glutamine synthase | intracellular | 2.7.7.42 | MetaCyc_GJF8_589_MONOMER | -
MNXR24870_i | diphosphate(3-) + a uridylylated PII protein ⇌ a PII protein + UTP (3-) | intracellular | 2.7.7.59 | MetaCyc_GJF8_1526_MONOMER | -
MNXR63932_i | H(+) + a 1,2-diacylglycerol-3-phosphate + CTP(3-) ⇌ diphosphate(3-) + a CDP-2,3,4-saturated-diacylglycerol | intracellular | 2.7.7.41 | MetaCyc_GJF8_565_MONOMER or MetaCyc_GJF8_1513_MONOMER | -
MNXR24844_i | ATP + a tRNA precursor + 2 CTP(3-) ⇌ 3 diphosphate(3-) + a tRNA containing a 3' CCA end | intracellular | 2.7.7.72 | MetaCyc_GJF8_788_MONOMER | -
MNXR23630_i | diphosphate(3-) + a malonate decarboxylase holo-[acyl-carrier-protein] ⇌ a malonate decarboxylase apo-[acyl-carrier protein] + 2'-(5''-triphosphoribosyl)-3'-dephospho-CoA | intracellular | 2.7.7.66 | MetaCyc_GJF8_608_MONOMER | -
ATP:3'-dephospho-CoA 5-triphosphoribosyltransferase | adenine + 2'-(5''-triphosphoribosyl)-3'-dephospho-CoA ⇌ ATP + 3'-dephospho-CoA(2-) | intracellular | 2.7.8.25 | MetaCyc_GJF8_609_MONOMER | -
MNXR24306_i | a polycistronic tRNA precursor ⇌ a polycistronic tRNA precursor + a tRNA precursor with a 5' extension and a long 3' trailer | intracellular | 3.1.26.12 | MetaCyc_GJF8_1654_MONOMER or MetaCyc_GJF8_2497_MONOMER or MetaCyc_GJF8_2662_MONOMER or MetaCyc_GJF8_3020_MONOMER | -
MNXR61668_i | H2O + polynucleotide ⇌ a 5'-phosphooligonucleotide + a 5'-phosphomononucleotide | intracellular | 3.1.30.1, 3.1.30.2 | MetaCyc_GJF8_3576_MONOMER | -
MNXR63859_i | double-stranded DNA ⇌ a 5'-phosphooligonucleotide | intracellular | 3.1.11.5 | MetaCyc_GJF8_4560_MONOMER or MetaCyc_GJF8_4561_MONOMER or MetaCyc_GJF8_4562_MONOMER | -
MNXR63596_i | thioredoxin + a protein-L-methionine-(S)-S-oxide ⇌ thioredoxin disulfide + H2O + L-methionine zwitterion | intracellular | 1.8.4.11 | MetaCyc_GJF8_952_MONOMER or MetaCyc_GJF8_3915_MONOMER | -
2'-Deoxyribonucleoside diphosphate:oxidized-thioredoxin 2'-oxidoreductase | thioredoxin + ribonucleoside diphosphate ⇌ thioredoxin disulfide + H2O + 2'-deoxyribonucleoside diphosphate | intracellular | 1.17.4.1 | MetaCyc_GJF8_4272_MONOMER or MetaCyc_GJF8_4273_MONOMER | -
MNXR64198_i | thioredoxin ⇌ thioredoxin disulfide + 2 e(-) | intracellular | - | - | -
MNXR61801_i | a cleaved type IV prepillin + a peptide ⇌ a type IV prepillin | intracellular | 3.4.23.43 | MetaCyc_GJF8_3449_MONOMER | -
MNXR61786_i | H2O + a peptide with a leader sequence ⇌ a leader sequence + a peptide | intracellular | 3.4.21.89 | MetaCyc_GJF8_1414_MONOMER | -
MNXR61891_i | acceptor beta-D-glucuronoside + H2O ⇌ a primary alcohol + D-glucuronate | intracellular | 3.2.1.31 | MetaCyc_GJF8_4470_MONOMER | -
MNXR61688_i | H2O + alpha-D-glucosiduronic acid ⇌ H(+) + a primary alcohol + D-glucuronate | intracellular | 3.2.1.139 | MetaCyc_GJF8_4447_MONOMER | -
MNXR61450_i | [protein]-disulfide + H2O + a primary alcohol ⇌ alkyl hydroperoxide + 2 peptidyl-cysteine | intracellular | 1.11.1.15 | MetaCyc_GJF8_1205_MONOMER or MetaCyc_GJF8_1206_MONOMER | -
MNXR61487_i | a DNA containing 6-O-methylguanine + peptidyl-cysteine ⇌ DNA (without 6-O-methylguanine) + a protein-S-methyl-L-cysteine | intracellular | 2.1.1.63 | MetaCyc_GJF8_2995_MONOMER or MetaCyc_GJF8_3076_MONOMER or MetaCyc_GJF8_3077_MONOMER | -
MNXR61965_i | keto-D-fructuronate ⇌ D-glucuronate | intracellular | 5.3.1.12 | MetaCyc_GJF8_4471_MONOMER | -
MNXR22914_i | H(+) + NADH(2-) + 3-methylthiopropanal ⇌ 3-methylthiopropanol + NAD(+) | intracellular | 1.1.1.1 | MetaCyc_GJF8_188_MONOMER or MetaCyc_GJF8_728_MONOMER or MetaCyc_GJF8_803_MONOMER or MetaCyc_GJF8_2404_MONOMER or MetaCyc_GJF8_3140_MONOMER or MetaCyc_GJF8_3969_MONOMER | -
MNXR22324_i | H(+) + NADH(2-) + 3,22-dioxochol-4-en-24-oyl-CoA ⇌ NAD(+) + 22-hydroxy-3-oxochol-4-en-24-oyl-CoA | intracellular | 1.1.1.35 | MetaCyc_GJF8_1952_MONOMER or MetaCyc_GJF8_2121_MONOMER | -
MNXR22320_i | H(+) + NADH(2-) + 3,24-dioxocholest-4-en-26-oyl-CoA ⇌ NAD(+) + 24-hydroxy-3-oxocholest-4-en-26-oyl-CoA | intracellular | 1.1.1.35 | MetaCyc_GJF8_1952_MONOMER or MetaCyc_GJF8_2121_MONOMER | -
Dihydrolipoamide:NAD+ oxidoreductase | H(+) + NADH(2-) + lipoamide ⇌ (R)-dihydrolipoamide + NAD(+) | intracellular | 1.8.1.4 | MetaCyc_GJF8_1618_MONOMER or MetaCyc_GJF8_2372_MONOMER or MetaCyc_GJF8_3880_MONOMER | -
MNXR22918_i | H(+) + NADH(2-) + an [apo BCAA dehydrogenase E2 protein] N6-lipoyl-L-lysine ⇌ an [apo BCAA dehydrogenase E2 protein] N6-dihydrolipoyl-L-lysine + NAD(+) | intracellular | 1.8.1.4 | MetaCyc_GJF8_1618_MONOMER or MetaCyc_GJF8_2372_MONOMER or MetaCyc_GJF8_3880_MONOMER | -
MNXR22917_i | H(+) + NADH(2-) + a [2-oxoglutarate dehydrogenase E2 protein] N6-lipoyl-L-lysine ⇌ a [2-oxoglutarate dehydrogenase E2 protein] N6-dihydrolipoyl-L-lysine + NAD(+) | intracellular | 1.8.1.4 | MetaCyc_GJF8_1618_MONOMER or MetaCyc_GJF8_2372_MONOMER or MetaCyc_GJF8_3880_MONOMER | -
MNXR61473_i | H(+) + NADH(2-) + a [lipoyl-carrier protein] N6-lipoyl-L-lysine ⇌ a [lipoyl-carrier protein] N6-dihydrolipoyl-L-lysine + NAD(+) | intracellular | 1.8.1.4 | MetaCyc_GJF8_1618_MONOMER or MetaCyc_GJF8_2372_MONOMER or MetaCyc_GJF8_3880_MONOMER | -
R04049 | H(+) + NADH(2-) + 3-dehydro-2-deoxy-D-gluconate ⇌ 2-deoxy-D-gluconate + NAD(+) | intracellular | 1.1.1.125 | MetaCyc_GJF8_156_MONOMER | -
MNXR22557_i | pyruvate + hydroxylamine ⇌ H2O + pyruvate oxime | intracellular | - | - | -
MNXR61613_i | pyruvate + 3'-phospho-L-histidine ⇌ a [protein]-L-histidine + phosphoenolpyruvate | intracellular | 2.7.3.9 | MetaCyc_GJF8_3218_MONOMER | -
MNXR62005_i | 3'-phospho-L-histidine + alpha-lactose ⇌ lactose 6-phosphate + a [protein]-L-histidine | intracellular | 2.7.1.69 | MetaCyc_GJF8_2761_MONOMER or MetaCyc_GJF8_3213_MONOMER or MetaCyc_GJF8_3216_MONOMER | -
MNXR61950_i | H2O + a [protein]-L-histidine + D-fructofuranose 1-phosphate(2-) ⇌ keto-D-fructose + 3'-phospho-L-histidine | intracellular | 2.7.1.69 | MetaCyc_GJF8_2761_MONOMER or MetaCyc_GJF8_3213_MONOMER or MetaCyc_GJF8_3216_MONOMER | -
MNXR37417_i | H(+) + ADP + beta-D-fructofuranose 6-phosphate(2-) ⇌ keto-D-fructose + ATP | intracellular | 2.7.1.4 | MetaCyc_GJF8_1642_MONOMER | -
MNXR61962_i | D-glucopyranose ⇌ keto-D-fructose | intracellular | 5.3.1.5 | MetaCyc_GJF8_1856_MONOMER or MetaCyc_GJF8_4444_MONOMER | -
MNXR61610_i | sucrose + 3'-phospho-L-histidine ⇌ a [protein]-L-histidine + sugar phosphate | intracellular | 2.7.1.69 | MetaCyc_GJF8_2761_MONOMER or MetaCyc_GJF8_3213_MONOMER or MetaCyc_GJF8_3216_MONOMER | -
MNXR19579_i | H(+) + a protein N-phospho-L-histidine + ADP ⇌ ATP + a [protein]-L-histidine | intracellular | 2.7.13.3 | MetaCyc_GJF8_2837_MONOMER | -
MNXR38007_i | 1-palmitoyl-sn-glycerol 3-phosphate + a palmitoyl-[acp] ⇌ dipalmitoyl phosphatidate + holo-[acyl-carrier protein] | intracellular | 2.3.1.51 | - | -
RXN3O-5304 | a stearoyl-[acp] + CoA ⇌ stearoyl-CoA(4-) + holo-[acyl-carrier protein] | intracellular | - | MetaCyc_GJF8_931_MONOMER | -
Formyl-L-methionyl peptide amidohydrolase | H2O + formyl-L-methionyl peptide ⇌ H(+) + formate + methionyl peptide | intracellular | 3.5.1.88 | MetaCyc_GJF8_3739_MONOMER or MetaCyc_GJF8_4031_MONOMER | -
MNXR62024_i | H(+) + isobutyryl-CoA + FAD ⇌ H(+) + FADH2 + methylacrylyl-CoA | intracellular | 1.3.8.- | MetaCyc_GJF8_1404_MONOMER | -
MNXR62029_i | H2O + methylacrylyl-CoA ⇌ 3-hydroxy-2-methylpropanoyl-CoA(4-) | intracellular | 4.2.1.17 | MetaCyc_GJF8_1315_MONOMER or MetaCyc_GJF8_933_MONOMER or MetaCyc_GJF8_1405_MONOMER or MetaCyc_GJF8_1406_MONOMER or MetaCyc_GJF8_1955_MONOMER or MetaCyc_GJF8_1976_MONOMER | -
3-Hydroxy-2-methylpropanoyl-CoA hydrolase | H(+) + CoA + 3-hydroxy-2-isobutyrate ⇌ 3-hydroxy-2-methylpropanoyl-CoA(4-) + H2O | intracellular | 3.1.2.4 | MetaCyc_GJF8_1406_MONOMER | -
MNXR61980_i | CoA + O-succinyl-L-homoserinate(1-) ⇌ L-homoserine zwitterion + succinyl-CoA | intracellular | 2.3.1.46 | - | -
MNXR61630_i | 3-oxo monocarboxylic acid + succinyl-CoA ⇌ 3-oxo-fatty acyl-CoA(4-) + succinate(2-) | intracellular | 2.8.3.5 | MetaCyc_GJF8_3804_MONOMER or MetaCyc_GJF8_3805_MONOMER | -
MNXR52112_i | succinate(2-) + a menaquinone ⇌ a menaquinol + fumarate(2-) | intracellular | 1.3.5.4 | MetaCyc_GJF8_2306_MONOMER | -
MNXR63934_i | protoporphyrinogen(2-) + 3 a menaquinone ⇌ 3 a menaquinol + Protoporphyrin | intracellular | 1.3.5.3 | - | -
MNXR52452_i | a menaquinol + oxaloacetate ⇌ a menaquinone + (S)-malate | intracellular | 1.1.5.4 | - | -
MNXR22505_i | L-canavanine + fumarate(2-) ⇌ canavaninosuccinate | intracellular | 4.3.2.1 | MetaCyc_GJF8_2622_MONOMER | -
MNXR64187_i | ADP + phosphate + succinyl-CoA ⇌ CoA + succinate(2-) + ATP | intracellular | 6.2.1.5 | MetaCyc_GJF8_3442_MONOMER or MetaCyc_GJF8_3443_MONOMER | -
MNXR61879_i | H(+) + CoA + N(2)-(3-carboxylatopropionyl)-L-arginine(1-) ⇌ L-argininium(1+) + succinyl-CoA | intracellular | 2.3.1.109 | - | -
MNXR64196_i | H2O + (S)-2,3,4,5-tetrahydrodipicolinate(2-) + succinyl-CoA ⇌ CoA + L-2-succinylamino-6-oxoheptanedioate(3-) | intracellular | 2.3.1.117 | MetaCyc_GJF8_1527_MONOMER | -
MNXR62085_i | H(+) + queuine + a guanine34 in tRNA ⇌ guanine + queuosine at position 34 of a tRNA | intracellular | 2.4.2.29 | MetaCyc_GJF8_2776_MONOMER | -
MNXR49556_i | an epoxyqueuosine34 in tRNA ⇌ queuosine at position 34 of a tRNA | intracellular | - | MetaCyc_GJF8_2684_MONOMER | -
MNXR24137_i | uracil + an AP(apurinic or apyrimidinic) site created by glycosylic bond cleavage ⇌ a DNA with uracil | intracellular | 3.2.2.27 | MetaCyc_GJF8_4055_MONOMER | -
MNXR21667_i | 5'-chloro-5'-deoxyadenosine + phosphate ⇌ 5-chloro-5-deoxyribose 1-phosphate + adenine | intracellular | 2.4.2.1 | MetaCyc_GJF8_1428_MONOMER | -
MNXR21687_i | 5'-deoxy-5'-fluoroadenosine + phosphate ⇌ 5-fluoro-5-deoxy-D-ribose-1-phosphate + adenine | intracellular | 2.4.2.1 | MetaCyc_GJF8_1428_MONOMER | -
RXN-14029 | a purine 2'-deoxyribonucleoside: + phosphate ⇌ purine nucleobase + 2-deoxy-alpha-D-ribose 1-phosphate(2-) | intracellular | - | MetaCyc_GJF8_1428_MONOMER | -
MNXR37237_i | purine ribonucleoside + phosphate ⇌ alpha-D-ribose 1-phosphate(2-) + purine nucleobase | intracellular | 2.4.2.1 | MetaCyc_GJF8_1428_MONOMER | -
MNXR62674_i | 3 H(+) + selenous acid + AMP + glutathione disulfide(2-) ⇌ 2 H(+) + adenosine 5'-phosphoselenate + 2 glutathione | intracellular | 1.8.4.9 | - | -
MNXR23659_i | hypoglycin A + glutathione ⇌ hypoglycin B + L-cysteinylglycine | intracellular | 2.3.2.2 | MetaCyc_GJF8_319_MONOMER or MetaCyc_GJF8_2787_MONOMER or MetaCyc_GJF8_3681_MONOMER | -
MNXR22144_i | H2O + 1-palmitoyl-2-linoleoyl-phosphatidylcholine ⇌ H(+) + palmitate + 2-18:2(9Z,12Z)-lysophosphatidylcholine | intracellular | 3.1.1.32 | - | -
MNXR9881_i | 2 H2O + CTP(3-) ⇌ H(+) + 2 H(+) + CMP + 2 phosphate | intracellular | 3.6.1.5 | - | -
RXN-14025 | UMP(2-) + H2O ⇌ uridine + phosphate | intracellular | - | MetaCyc_GJF8_1680_MONOMER | -
MNXR37391_i | ditrans,octacis-undecaprenyl phosphate + UDP-N-acetylmuramoyl-L-alanyl-γ-D-glutamyl-L-lysyl-D-alanine ⇌ N-acetylmuramoyl-L-alanyl-γ-D-glutamyl-L-lysyl- D-alanyl-diphosphoundecaprenol + UMP(2-) | intracellular | 2.7.8.13 | MetaCyc_GJF8_843_MONOMER | -
MNXR62354_i | H(+) + N-acetylmuramoyl-L-alanyl-D-glutamyl-L-lysyl-D-alanine-diphosphoundecaprenyl-N-acetylglucosamine + UDP ⇌ N-acetylmuramoyl-L-alanyl-γ-D-glutamyl-L-lysyl- D-alanyl-diphosphoundecaprenol + UDP-N-acetyl-alpha-D-glucosamine(2-) | intracellular | 2.4.1.227 | MetaCyc_GJF8_845_MONOMER | -
MNXR36198_i | UDP-N-acetylmuramoyl-L-alanyl-gamma-D-glutamyl-L-lysyl-D-alanyl-D-alanine(3-) + ditrans,octacis-undecaprenyl phosphate ⇌ undecaprenyldiphosphonato-N-acetylmuramoyl-L-alanyl-D-gamma-glutamyl-L-lysyl-D-alanyl-D-alanine + UMP(2-) | intracellular | 2.7.8.13 | MetaCyc_GJF8_843_MONOMER | -
MNXR21181_i | 4 H2O + 2 a peptidoglycan dimer (mycobacteria) ⇌ H(+) + a peptidoglycan with L,D cross-links (mycobacteria) + 4 D-alanine zwitterion + ω, mono-trans,octa-cis-decaprenyl diphosphate | intracellular | - | - | -
MNXR61525_i | undecaprenyldiphosphonato-N-acetyl-(N-acetylglucosaminyl)muramoyl-L-alanyl-gamma-D-glutamyl-L-lysyl-D-alanyl-D-alanine + peptidoglycan ⇌ peptidoglycan + Undecaprenyl diphosphate | intracellular | 2.4.1.129 | - | -
MNXR63920_i | H(+) + a peptidoglycan dimer (meso-diaminopimelate containing) + Undecaprenyl diphosphate ⇌ 2 N-acetylmuramoyl-L-alanyl-D-glutamyl-meso-2,6-diaminopimelyl-D-alanyl-D-alanine-diphosphoundecaprenyl-N-acetylglucosamine | intracellular | 2.4.1.129 | MetaCyc_GJF8_3277_MONOMER | -
MNXR63889_i | H(+) + ADP + 3-(3-sn-phosphatidyl)-sn-glycerol 1-phosphate ⇌ ATP + sn-glycerol 3-phosphate(2-) | intracellular | - | MetaCyc_GJF8_512_MONOMER | -
RXN-13805 | hexadecanedioyl-CoA: C37H60N7O19P3S + sn-glycerol 3-phosphate(2-) ⇌ CoA + 1-C16:0-DCA-2-LPA: C19H35O9P | intracellular | - | MetaCyc_GJF8_4485_MONOMER | -
MNXR62064_i | an MDO-6-(glycerophospho)-D-glucose + 1,2-diacyl-sn-glycerol ⇌ an MDO-O-glucose + sn-glycerol 3-phosphate(2-) | intracellular | 2.7.8.20 | MetaCyc_GJF8_454_MONOMER | -
MNXR63856_i | sn-glycerol 1-phosphate(2-) + a diacylglycerol prolipoprotein ⇌ a prolipoprotein + sn-glycerol 3-phosphate(2-) | intracellular | - | MetaCyc_GJF8_909_MONOMER | -
MNXR61799_i | a prolipoprotein + H2O ⇌ a cleaved lipoprotein signal peptide + lipoprotein | intracellular | 3.4.23.36 | MetaCyc_GJF8_1326_MONOMER | -
MNXR52169_i | H2O + oxidized polyvinyl alcohol ⇌ acetate + oxidized polyvinyl alcohol | intracellular | - | - | -
MNXR62832_i | H2O + N-acetyl-9-O-acetylneuraminate ⇌ H(+) + acetate + N-acetylneuraminate | intracellular | 3.1.1.53 | MetaCyc_GJF8_1851_MONOMER | -
MNXR62831_i | H2O + N-acetyl-4-O-acetylneuraminate ⇌ H(+) + acetate + N-acetylneuraminate | intracellular | 3.1.1.53 | MetaCyc_GJF8_1851_MONOMER | -
O3-Acetyl-L-serine acetate-lyase (adding hydrogen sulfide) | 2 H(+) + acetate + L-selenocysteine zwitterion ⇌ H(+) + O-acetyl-L-serine zwitterion + hydrogen selenide | intracellular | 2.5.1.47 | MetaCyc_GJF8_3562_MONOMER or MetaCyc_GJF8_3848_MONOMER | -
MNXR24752_i | H(+) + methanol + salicylate ⇌ methyl salicylate + H2O | intracellular | 3.1.1.1 | MetaCyc_GJF8_147_MONOMER or MetaCyc_GJF8_690_MONOMER or MetaCyc_GJF8_805_MONOMER or MetaCyc_GJF8_1277_MONOMER or MetaCyc_GJF8_3536_MONOMER | -
MNXR62209_i | H2O + methyl (-)-jasmonate ⇌ H(+) + methanol + jasmonate | intracellular | 3.1.1.1 | MetaCyc_GJF8_147_MONOMER or MetaCyc_GJF8_690_MONOMER or MetaCyc_GJF8_805_MONOMER or MetaCyc_GJF8_1277_MONOMER or MetaCyc_GJF8_3536_MONOMER | -
MNXR21002_i | H(+) + methanol + indole-3-acetate ⇌ methyl indole-3-acetate + H2O | intracellular | 3.1.1.1 | MetaCyc_GJF8_147_MONOMER or MetaCyc_GJF8_690_MONOMER or MetaCyc_GJF8_805_MONOMER or MetaCyc_GJF8_1277_MONOMER or MetaCyc_GJF8_3536_MONOMER | -
3'-Phosphoadenylylsulfate:phenol sulfotransferase | phenol + 3'-phosphoadenosine-5'-phosphosulfate ⇌ aryl sulfate + adenosine 3',5'-bisphosphate | intracellular | 2.8.2.1 | XCV0854 | -
3'-phosphoadenylyl-sulfate:choline sulfotransferase | H(+) + choline sulfate + adenosine 3',5'-bisphosphate ⇌ 3'-phosphoadenosine-5'-phosphosulfate + choline | intracellular | 2.8.2.6 | XCV0854 | -
3'-Phosphoadenylyl-sulfate:benzenamine N-sulfotransferase | H(+) + adenosine 3',5'-bisphosphate + benzenamine sulfate(1-) ⇌ 3'-phosphoadenosine-5'-phosphosulfate + aniline | intracellular | 2.8.2.3 | XCV0854 | -
MNXR63103_i | H2O + linustatin ⇌ beta-D-glucose + linamarin | intracellular | 3.2.1.21 | MetaCyc_GJF8_1546_MONOMER or MetaCyc_GJF8_3304_MONOMER or MetaCyc_GJF8_4093_MONOMER or MetaCyc_GJF8_4451_MONOMER | -
MNXR63102_i | H2O + (R)-4-hydroxymandelonitrile beta-D-glucoside ⇌ beta-D-glucose + hydrogen cyanide + 4-hydroxybenzaldehyde | intracellular | 3.2.1.21 | MetaCyc_GJF8_1546_MONOMER or MetaCyc_GJF8_3304_MONOMER or MetaCyc_GJF8_4093_MONOMER or MetaCyc_GJF8_4451_MONOMER | -
cellobiose glucohydrolase | 2 beta-D-glucose ⇌ beta-cellobiose + H2O | intracellular | 3.2.1.108, 3.2.1.21, 3.2.1.74 | MetaCyc_GJF8_1546_MONOMER or MetaCyc_GJF8_3304_MONOMER or MetaCyc_GJF8_4093_MONOMER or MetaCyc_GJF8_4451_MONOMER | -
MNXR49061_i | beta-D-glucose + a non glucosylated glucose acceptor ⇌ beta-D-glucoside + H2O | intracellular | 3.2.1.21 | MetaCyc_GJF8_1546_MONOMER or MetaCyc_GJF8_3304_MONOMER or MetaCyc_GJF8_4093_MONOMER or MetaCyc_GJF8_4451_MONOMER | -
MNXR23025_i | H2O + cis-beta-D-glucosyl-2-hydroxycinnamate ⇌ beta-D-glucose + cis-2-coumarate | intracellular | 3.2.1.21 | MetaCyc_GJF8_1546_MONOMER or MetaCyc_GJF8_3304_MONOMER or MetaCyc_GJF8_4093_MONOMER or MetaCyc_GJF8_4451_MONOMER | -